MapMan bin: Multi-process regulation > SnRK1-kinase regulatory system
Species: Brassica oleracea
Database: MapMan bin assignment (PLAZA 5.0)
Identifier: 27.3
Parent bin: Multi-process regulation
Child terms with annotated genes: Multi-process regulation > SnRK1-kinase regulatory system > SnRK1 protein kinase complex (19); Multi-process regulation > SnRK1-kinase regulatory system > SnRK1-activating protein kinase (GRIK) (2); Multi-process regulation > SnRK1-kinase regulatory system > SnRK1-interacting factor (FLZ) (36)

Multi-process regulation > SnRK1-kinase regulatory system > SnRK1 protein kinase complex (19):
- BolC1t03130H
- BolC1t05926H
- BolC2t07111H
- BolC2t08757H
- BolC2t11591H
- BolC3t16244H
- BolC4t23853H
- BolC4t26168H
- BolC5t29460H
- BolC5t35115H
- BolC6t39433H
- BolC7t44327H
- BolC7t45304H
- BolC7t45676H
- BolC8t48360H
- BolC8t48881H
- BolC8t49987H
- BolC8t52498H
- BolC9t58350H

Multi-process regulation > SnRK1-kinase regulatory system > SnRK1-activating protein kinase (GRIK) (2):
- BolC2t07246H
- BolC9t58195H

Multi-process regulation > SnRK1-kinase regulatory system > SnRK1-interacting factor (FLZ) (36):
BolC9t59365H, BolC8t51370H, BolC5t30825H, BolC7t43618H, BolC6t38234H, BolC9t55795H, BolC7t46706H, BolC3t21500H, BolC6t40217H, BolC8t51419H, BolC4t22194H, BolC4t28622H, BolC6t38420H, BolC3t17529H, BolC7t44492H, BolC3t18372H, BolC2t12442H, BolC1t04130H, BolC4t24531H, BolC6t36038H, BolC3t15585H, BolC4t24530H, BolC7t42698H, BolC3t15312H, BolC2t10863H,
BolC7t45400H, BolC5t32795H, BolC9t53434H, BolC1t00083H, BolC2t07062H, BolC9t58417H, BolC5t30459H, BolC8t51120H, BolC6t39932H, BolC1t01098H, BolC2t09541H
